Protein sumoylation in Monascus purpureus

Class: Protein modification. Proteins placed by automatic annotation (unreviewed entries).

Other members. Genes: SIZ1 (MPDQ_006427, A0A507QY03)
